Folate biosynthesis in Pseudomonas kuykendallii NRRL B 59562
Subsystem of EMBL GEMs Pseudomonas kuykendallii NRRL B 59562, a genome-scale metabolic model of Pseudomonas kuykendallii NRRL B 59562. It holds 3 reactions and 2 genes.
The model file names no subsystems; reactions are grouped by the subsystem or pathway that their identifiers have in BiGG, VMH, KEGG or MetaCyc, so a group may be only a fragment of its pathway.

1. Dihydroneopterin aldolase (DHNPA_1)
   Dihydroneopterin → Glycolaldehyde + 2 Amino 4 hydroxy 6 hydroxymethyl 7 8 dihydropteridine  (cytosol)

2. Dihydropteroate synthase (DHPS)
   4-Aminobenzoate + 2 Amino 4 hydroxy 6 hydroxymethyl 7 8 dihydropteridine → Dihydropteroate + H2O  (cytosol)
   Genes: WP_090223621.1

3. PABB, EC 2.6.1.85
   Chorismate + Ammonium → 4-amino-4-deoxychorismate + H2O  (cytosol)
   Genes: WP_090230992.1